Photobacterium_phosphoreum_S48_bc43_testmultiplegenomes (TheMEMOLab/SalmonMicrobialGenomeAtlas_SMGA): Folate biosynthesis
Organism: Photobacterium phosphoreum
14 reactions and 18 genes.
The model file names no subsystems; reactions are grouped by the subsystem or pathway that their identifiers have in BiGG, VMH, KEGG or MetaCyc, so a group may be only a fragment of its pathway.

1. GTP 8 9 hydrolase, EC 3.5.4.16
   H2O + GTP -> Formamidopyrimidine nucleoside triphosphate  (cytosol)
   Genes: Photobacterium_phosphoreum_S48_bc43__testmultiplegenomes.RAST.CDS.1755

2. formamidopyrimidine nucleoside triphosphate amidohydrolase, EC 3.5.4.16
   H2O + Formamidopyrimidine nucleoside triphosphate <-> H+ + Formate + 2,5-Diaminopyrimidine nucleoside triphosphate  (cytosol)
   Genes: Photobacterium_phosphoreum_S48_bc43__testmultiplegenomes.RAST.CDS.1755

3. 2 5 Diaminopyrimidine nucleoside triphosphate mutase, EC 3.5.4.16
   2,5-Diaminopyrimidine nucleoside triphosphate <-> 2,5-Diamino-6-(5-triphosphoryl-3,4-trihydroxy-2-oxopentyl)- amino-4-oxopyrimidine  (cytosol)
   Genes: Photobacterium_phosphoreum_S48_bc43__testmultiplegenomes.RAST.CDS.1755

4. 2 Amino 4 hydroxy 6 erythro 1 2 3 trihydroxypropyl dihydropteridine triphosphate hydrolase, EC 3.5.4.16
   2,5-Diamino-6-(5-triphosphoryl-3,4-trihydroxy-2-oxopentyl)- amino-4-oxopyrimidine -> H2O + 2-Amino-4-hydroxy-6-(erythro-1,2,3-trihydroxypropyl)dihydropteridine triphosphate  (cytosol)
   Genes: Photobacterium_phosphoreum_S48_bc43__testmultiplegenomes.RAST.CDS.1201 or Photobacterium_phosphoreum_S48_bc43__testmultiplegenomes.RAST.CDS.1755

5. 2 Amino 4 hydroxy 6 erythro 1 2 3 trihydroxypropyl dihydropteridine triphosphate phosphohydrolase alkaline optimum, EC 3.1.3.1
   3 H2O + 2-Amino-4-hydroxy-6-(erythro-1,2,3-trihydroxypropyl)dihydropteridine triphosphate -> 3 H+ + 3 Phosphate + Dihydroneopterin  (cytosol)
   Genes: Photobacterium_phosphoreum_S48_bc43__testmultiplegenomes.RAST.CDS.4234 or Photobacterium_phosphoreum_S48_bc43__testmultiplegenomes.RAST.CDS.1541

6. 2 amino 4 hydroxy 6 D erythro 1 2 3 trihydroxypropyl 7 8 dihydropteridine glycolaldehyde lyase, EC 4.1.2.25
   Dihydroneopterin <-> 6-hydroxymethyl dihydropterin + Glycolaldehyde  (cytosol)
   Genes: Photobacterium_phosphoreum_S48_bc43__testmultiplegenomes.RAST.CDS.554

7. 2 amino 4 hydroxy 6 hydroxymethyl 7 8 dihydropteridine 4 aminobenzoate 2 amino 4 hydroxydihydropteridine 6 methenyltransferase, EC 2.5.1.15
   4-Aminobenzoate + 6-hydroxymethyl dihydropterin <-> H2O + Dihydropteroate  (cytosol)
   Genes: Photobacterium_phosphoreum_S48_bc43__testmultiplegenomes.RAST.CDS.728 or (Photobacterium_phosphoreum_S48_bc43__testmultiplegenomes.RAST.CDS.556 or Photobacterium_phosphoreum_S48_bc43__testmultiplegenomes.RAST.CDS.3100 or Photobacterium_phosphoreum_S48_bc43__testmultiplegenomes.RAST.CDS.1966 or Photobacterium_phosphoreum_S48_bc43__testmultiplegenomes.RAST.CDS.555)

8. 7 8 dihydropteroate L glutamate ligase ADP forming, EC 6.3.2.12, 6.3.2.17
   ATP + L-Glutamate + Dihydropteroate -> H+ + ADP + Phosphate + 7,8-Dihydrofolate  (cytosol)
   Genes: Photobacterium_phosphoreum_S48_bc43__testmultiplegenomes.RAST.CDS.2625 and Photobacterium_phosphoreum_S48_bc43__testmultiplegenomes.RAST.CDS.2625

9. ATP 2 amino 4 hydroxy 6 hydroxymethyl 7 8 dihydropteridine 6 pyrophosphotransferase, EC 2.7.6.3
   ATP + 6-hydroxymethyl dihydropterin -> H+ + AMP + 6-hydroxymethyl-dihydropterin pyrophosphate  (cytosol)
   Genes: Photobacterium_phosphoreum_S48_bc43__testmultiplegenomes.RAST.CDS.555 or Photobacterium_phosphoreum_S48_bc43__testmultiplegenomes.RAST.CDS.3100 or Photobacterium_phosphoreum_S48_bc43__testmultiplegenomes.RAST.CDS.556 or Photobacterium_phosphoreum_S48_bc43__testmultiplegenomes.RAST.CDS.1966

10. 2 amino 4 hydroxy 6 hydroxymethyl 7 8 dihydropteridine diphosphate 4 aminobenzoate 2 amino 4 hydroxydihydropteridine 6 methenyltransferase, EC 2.5.1.15
   4-Aminobenzoate + 6-hydroxymethyl-dihydropterin pyrophosphate -> H+ + Diphosphate + Dihydropteroate  (cytosol)
   Genes: Photobacterium_phosphoreum_S48_bc43__testmultiplegenomes.RAST.CDS.728 or (Photobacterium_phosphoreum_S48_bc43__testmultiplegenomes.RAST.CDS.555 or Photobacterium_phosphoreum_S48_bc43__testmultiplegenomes.RAST.CDS.1966 or Photobacterium_phosphoreum_S48_bc43__testmultiplegenomes.RAST.CDS.3100 or Photobacterium_phosphoreum_S48_bc43__testmultiplegenomes.RAST.CDS.556)

11. chorismate L glutamine aminotransferase, EC 2.6.1.85
   L-Glutamine + Chorismate <-> L-Glutamate + 4-amino-4-deoxychorismate  (cytosol)
   Genes: (Photobacterium_phosphoreum_S48_bc43__testmultiplegenomes.RAST.CDS.3319 or Photobacterium_phosphoreum_S48_bc43__testmultiplegenomes.RAST.CDS.3318) or (Photobacterium_phosphoreum_S48_bc43__testmultiplegenomes.RAST.CDS.1423 or Photobacterium_phosphoreum_S48_bc43__testmultiplegenomes.RAST.CDS.1422)

12. 4 amino 4 deoxychorismate pyruvate lyase, EC 4.1.3.38
   4-amino-4-deoxychorismate -> H+ + Pyruvate + 4-Aminobenzoate  (cytosol)
   Genes: Photobacterium_phosphoreum_S48_bc43__testmultiplegenomes.RAST.CDS.2416

13. 5 6 7 8 tetrahydrobiopterin NAD plus oxidoreductase, EC 1.5.1.34, 1.6.99.7
   H+ + NADH + 6,7-Dihydrobiopterin <-> NAD+ + Tetrahydrobiopterin  (cytosol)
   Genes: Photobacterium_phosphoreum_S48_bc43__testmultiplegenomes.RAST.CDS.4139 or Photobacterium_phosphoreum_S48_bc43__testmultiplegenomes.RAST.CDS.4466

14. 5 6 7 8 tetrahydrobiopterin NADP plus oxidoreductase, EC 1.5.1.34
   H+ + NADPH + 6,7-Dihydrobiopterin <-> NADP+ + Tetrahydrobiopterin  (cytosol)
   Genes: Photobacterium_phosphoreum_S48_bc43__testmultiplegenomes.RAST.CDS.4466 or Photobacterium_phosphoreum_S48_bc43__testmultiplegenomes.RAST.CDS.4139